Arginine biosynthesis - Aliiphycobium algicola
KEGG pathway aalc00220
Organism: Aliiphycobium algicola (Prokaryotes > Bacteria > Alphaproteobacteria > Aliiphycobium)
Genes are placed on KEGG's reference pathway by orthology. The organism may not use every step.
Only part of this genome's gene assignments is listed here.
Class: Metabolism > Amino acid metabolism

Reactions
  N-Acetyl-L-glutamate 5-phosphate => N-Acetyl-L-glutamate 5-semialdehyde. N-Acetyl-L-glutamate 5-semialdehyde + Orthophosphate + NADP+ <=> N-Acetyl-L-glutamate 5-phosphate + NADPH + H+ (R03443, EC 1.2.1.38). Catalysed by N-acetyl-gamma-glutamyl-phosphate reductase: argC (U5922_007660).
  N-(L-Arginino)succinate => L-Arginine + Fumarate. N-(L-Arginino)succinate <=> Fumarate + L-Arginine (R01086, EC 4.3.2.1). Catalysed by argininosuccinate lyase: argH (U5922_002345).
  L-Glutamine => Carbamoyl phosphate. 2 ATP + L-Glutamine + HCO3- + H2O <=> 2 ADP + Orthophosphate + L-Glutamate + Carbamoyl phosphate (R00575, EC 6.3.5.5). Catalysed by carbamoyl-phosphate synthase large subunit: carB (U5922_001275); carbamoyl-phosphate synthase small subunit: carA (U5922_009155).
  L-Glutamate <=> Ammonia. L-Glutamate + NAD+ + H2O <=> 2-Oxoglutarate + Ammonia + NADH + H+ (R00243, EC 1.4.1.3). Catalysed by glutamate dehydrogenase (NAD(P)+): U5922_010315.
  L-Glutamate <=> Ammonia. L-Glutamate + NADP+ + H2O <=> 2-Oxoglutarate + Ammonia + NADPH + H+ (R00248, EC 1.4.1.3). Catalysed by glutamate dehydrogenase (NAD(P)+): U5922_010315.
  L-Glutamine => Ammonia. L-Glutamine + H2O <=> L-Glutamate + Ammonia (R00256, EC 6.3.5.5). Catalysed by carbamoyl-phosphate synthase large subunit: carB; carbamoyl-phosphate synthase small subunit: carA.
